Tetrahydrofolate biosynthesis in Faecalibacter rhinopitheci

Class: Cofactor biosynthesis. Proteins placed by automatic annotation (unreviewed entries).

Sub-pathway: 2-amino-4-hydroxy-6-hydroxymethyl-7,8-dihydropteridine diphosphate from 7,8-dihydroneopterin triphosphate
Step 3 of 4: dihydroneopterin aldolase (EC 4.1.2.25). Genes: folB (IM532_05485, A0A8J7K3W1)
  7,8-dihydroneopterin = 6-hydroxymethyl-7,8-dihydropterin + glycolaldehyde [RHEA:10540]

Sub-pathway: 7,8-dihydrofolate from 2-amino-4-hydroxy-6-hydroxymethyl-7,8-dihydropteridine diphosphate and 4-aminobenzoate
Step 1 of 2: dihydropteroate synthase (EC 2.5.1.15). Genes: folP (IM532_11525, A0A8J7KAZ6)
  (7,8-dihydropterin-6-yl)methyl diphosphate + 4-aminobenzoate = 7,8-dihydropteroate + diphosphate [RHEA:19949]

Sub-pathway: 5,6,7,8-tetrahydrofolate from 7,8-dihydrofolate
Step 1 of 1: dihydrofolate reductase (EC 1.5.1.3). Genes: IM532_04730 (A0A8J7FQY2)
  (6S)-5,6,7,8-tetrahydrofolate + NADP(+) = 7,8-dihydrofolate + NADPH + H(+) [RHEA:15009]

Not placed at a step:
Other members. Genes: folK (IM532_03375, A0A8J7K3S1)
